N-acetylneuraminate metabolism in Callaeas wilsoni

Class: Amino-sugar metabolism. Proteins placed by automatic annotation (unreviewed entries).

Member: N-acylneuraminate cytidylyltransferase (EC 2.7.7.43). Genes: Cmas (CALWIL_R01892, A0A7L4KN95)
  an N-acylneuraminate + CTP = a CMP-N-acyl-beta-neuraminate + diphosphate [RHEA:11344]
